# Oxidative phosphorylation - Haloarcula salina MBLA0135
KEGG pathway hsaa00190
Organism: Haloarcula salina MBLA0135
Genes are placed on KEGG's reference pathway by orthology. The organism may not use every step.
Only part of this genome's gene assignments is listed here.
Class: Metabolism > Energy metabolism

Reactions
Ubiquinone + NADH + H+ => Ubiquinol + NAD+. Ubiquinone + NADH + H+ + 4 H+ <=> Ubiquinol + NAD+ + 4 H+ (R11945, EC 7.1.1.2). Catalysed by NADH-quinone oxidoreductase subunit L: nuoL (ACOZ4I_11320).

Other genes on the map
ppk1 (ACOZ4I_01425): polyphosphate kinase [K00937; EC 2.7.4.1]
coxB (ACOZ4I_05260): cytochrome c oxidase subunit II [K02275; EC 7.1.1.9]
coxB (ACOZ4I_15315): cytochrome c oxidase subunit II [K02275; EC 7.1.1.9]

Modules complete in this genome
Cytochrome c oxidase, prokaryotes (M00155)
